gw1.2.725.1 targets
Coccomyxa subellipsoidea C-169, PlantRegMap

Method: promoter scan with the factor's binding motif, no further support

Genes with the motif in their promoter (224):
estExt_Genewise1Plus.C_40733, estExt_Genemark1.C_20577, fgenesh1_pm.1_#_106, fgenesh1_pg.19_#_113, e_gw1.22.158.1, estExt_Genemark1.C_140245, estExt_fgenesh1_pg.C_140093, estExt_Genemark1.C_20196, Genemark1.3204_g, estExt_fgenesh1_pg.C_130189, estExt_Genemark1.C_40314, fgenesh1_pg.17_#_79, Genemark1.4350_g, estExt_fgenesh1_pm.C_170030, fgenesh1_pg.7_#_250, e_gw1.11.242.1, estExt_Genewise1.C_220179, fgenesh1_pg.1_#_343, e_gw1.23.128.1, estExt_Genemark1.C_60275, e_gw1.7.122.1, Genemark1.488_g, Genemark1.6068_g, estExt_fgenesh1_pm.C_200007, Genemark1.5524_g,
estExt_Genemark1.C_220129, e_gw1.45.1.1, estExt_Genewise1Plus.C_10725, estExt_Genemark1.C_230101, e_gw1.4.553.1, estExt_Genemark1.C_40212, Genemark1.3092_g, Genemark1.3305_g, estExt_fgenesh1_pm.C_270026, Genemark1.4153_g, e_gw1.21.95.1, Genemark1.8631_g, estExt_fgenesh1_pg.C_60256, e_gw1.2.766.1, estExt_fgenesh1_pm.C_30197, fgenesh1_kg.1_#_111_#_2743_1_CBOZ_CBPA, fgenesh1_pg.23_#_72, fgenesh1_kg.16_#_44_#_3314_1_CBOZ_CBPA, estExt_Genewise1Plus.C_30399, estExt_Genewise1.C_270006, Genemark1.6215_g, estExt_Genemark1.C_180166, fgenesh1_pg.1_#_124, estExt_fgenesh1_pg.C_50301, fgenesh1_pg.12_#_288,
estExt_fgenesh1_pg.C_90119, fgenesh1_kg.3_#_126_#_4731_0_CBOZ4790.b1_CBOZ_CBPA, fgenesh1_kg.6_#_22_#_65_1_CBOZ_CBPA, e_gw1.19.338.1, Genemark1.722_g, Genemark1.4258_g, fgenesh1_pg.16_#_7, Genemark1.8548_g, Genemark1.1372_g, e_gw1.5.476.1, Genemark1.3843_g, gw1.5.79.1, Genemark1.1220_g, estExt_Genemark1.C_100275, Genemark1.8911_g, estExt_Genemark1.C_170031, fgenesh1_pg.10_#_85, e_gw1.14.217.1, estExt_fgenesh1_pg.C_50187, Genemark1.118_g, estExt_fgenesh1_pm.C_10109, fgenesh1_pm.9_#_24, fgenesh1_pg.4_#_420, e_gw1.2.283.1, fgenesh1_kg.16_#_32_#_2465_0_CBOZ2297.b1_CBOZ_CBPA,
Genemark1.8465_g, estExt_Genemark1.C_210142, estExt_Genemark1.C_160232, estExt_Genemark1.C_50480, estExt_Genemark1.C_80205, gw1.6.553.1, estExt_Genewise1Plus.C_30289, fgenesh1_pg.7_#_84, gw1.2.733.1, estExt_Genewise1Plus.C_60031, Genemark1.2538_g, estExt_Genemark1.C_40150, fgenesh1_pg.18_#_130, fgenesh1_pg.14_#_130, estExt_Genemark1.C_100129, Genemark1.4613_g, fgenesh1_pg.11_#_210, e_gw1.2.124.1, estExt_fgenesh1_pg.C_230014, estExt_Genewise1Plus.C_160165, fgenesh1_pm.15_#_65, fgenesh1_pg.18_#_216, estExt_fgenesh1_pg.C_20477, Genemark1.6336_g, estExt_Genemark1.C_10093,
estExt_Genewise1Plus.C_20213, estExt_fgenesh1_pg.C_160008, estExt_Genewise1.C_170051, estExt_fgenesh1_pg.C_10395, estExt_Genemark1.C_10138, gw1.2.101.1, estExt_Genemark1.C_30234, estExt_Genewise1Plus.C_40524, fgenesh1_pg.11_#_191, Genemark1.3007_g, fgenesh1_kg.10_#_53_#_3281_1_CBOZ_CBPA, estExt_fgenesh1_pm.C_120073, fgenesh1_pm.5_#_197, fgenesh1_kg.1_#_176_#_4400_0_CBOZ10588.g1_CBOZ_CBPA, fgenesh1_pg.14_#_201, estExt_fgenesh1_pm.C_200019, estExt_fgenesh1_pg.C_120065, fgenesh1_kg.21_#_38_#_4987_0_CBOZ7121.g1_CBOZ_CBPA, estExt_Genemark1.C_40149, Genemark1.1338_g, e_gw1.12.422.1, estExt_fgenesh1_pg.C_60309, Genemark1.6595_g, Genemark1.7557_g, Genemark1.7714_g,
estExt_fgenesh1_pm.C_30073, estExt_Genemark1.C_60410, estExt_fgenesh1_pm.C_140129, estExt_fgenesh1_pm.C_270020, estExt_fgenesh1_pg.C_20146, Genemark1.4169_g, estExt_fgenesh1_pg.C_60187, estExt_fgenesh1_pm.C_180053, estExt_Genemark1.C_10136, fgenesh1_pg.16_#_75, Genemark1.737_g, estExt_Genemark1.C_130187, estExt_fgenesh1_pg.C_140074, estExt_Genewise1.C_140270, Genemark1.2968_g, fgenesh1_pg.18_#_32, Genemark1.5352_g, Genemark1.565_g, estExt_fgenesh1_pm.C_70036, fgenesh1_pg.1_#_577, fgenesh1_pm.15_#_47, estExt_fgenesh1_pg.C_20284, estExt_fgenesh1_pm.C_210072, estExt_Genemark1.C_210156, fgenesh1_pm.10_#_102,
estExt_fgenesh1_pm.C_240030, fgenesh1_kg.7_#_130_#_2166_1_CBOZ_CBPA, gw1.10.339.1, estExt_fgenesh1_pg.C_10113, fgenesh1_pg.7_#_341, estExt_fgenesh1_pm.C_160095, fgenesh1_kg.7_#_25_#_3634_1_CBOZ_CBPA, Genemark1.6544_g, e_gw1.5.466.1, Genemark1.6848_g, Genemark1.2744_g, estExt_fgenesh1_pm.C_130102, estExt_Genemark1.C_20551, estExt_Genemark1.C_150034, Genemark1.3466_g, fgenesh1_pm.3_#_130, estExt_fgenesh1_pm.C_30059, fgenesh1_pg.15_#_158, estExt_fgenesh1_pm.C_20007, estExt_Genewise1.C_30561, fgenesh1_kg.4_#_147_#_1409_1_CBOZ_CBPA, fgenesh1_pm.16_#_9, Genemark1.2106_g, fgenesh1_pm.10_#_55, fgenesh1_kg.1_#_31_#_3291_1_CBOZ_CBPA,
Genemark1.5638_g, estExt_fgenesh1_pg.C_130219, estExt_fgenesh1_pg.C_120067, estExt_Genemark1.C_100233, estExt_Genewise1.C_140243, e_gw1.4.782.1, fgenesh1_kg.15_#_45_#_3903_1_CBOZ_CBPA, Genemark1.4706_g, e_gw1.8.269.1, estExt_Genemark1.C_20607, fgenesh1_kg.16_#_71_#_3574_0_CBOZ3062.b1_CBOZ_CBPA, estExt_Genemark1.C_50179, fgenesh1_pm.1_#_105, estExt_fgenesh1_pg.C_60213, estExt_Genemark1.C_140059, estExt_Genewise1.C_90251, estExt_fgenesh1_pm.C_30038, estExt_Genemark1.C_20180, gw1.14.229.1, estExt_Genewise1Plus.C_70431, Genemark1.3173_g, Genemark1.8787_g, estExt_Genemark1.C_80250, Genemark1.8146_g, e_gw1.21.106.1,
estExt_fgenesh1_pm.C_150032, fgenesh1_kg.5_#_168_#_3808_2_CBOZ_CBPA, Genemark1.519_g, fgenesh1_kg.16_#_4_#_3049_1_CBOZ_CBPA, estExt_fgenesh1_pm.C_20025, Genemark1.3117_g, estExt_fgenesh1_pm.C_40137, e_gw1.9.403.1, fgenesh1_pg.7_#_28, fgenesh1_pm.14_#_64, fgenesh1_pg.4_#_83, estExt_Genewise1Plus.C_40696, Genemark1.6327_g, estExt_fgenesh1_pm.C_210071, estExt_fgenesh1_pg.C_60310, Genemark1.1886_g, estExt_fgenesh1_pg.C_50342, estExt_fgenesh1_pm.C_70169, estExt_fgenesh1_pg.C_140104, estExt_Genewise1.C_80316, fgenesh1_pg.18_#_45, estExt_fgenesh1_pg.C_10428, estExt_Genewise1Plus.C_200285, estExt_Genemark1.C_70064
